L-methionine biosynthesis via de novo pathway in Gymnodraco acuticeps

Class: Amino-acid biosynthesis. Proteins placed by automatic annotation (unreviewed entries).

Sub-pathway: L-methionine from L-homocysteine (MetH route)
Step 1 of 1: methionine synthase (EC 2.1.1.13). Genes: mtr (A0A6P8U287)
  (6S)-5-methyl-5,6,7,8-tetrahydrofolate + L-homocysteine = (6S)-5,6,7,8-tetrahydrofolate + L-methionine [RHEA:11172]

Not placed at a step:
Other members. Genes: LOC117536708 (A0A6P8TJ65), LOC117561495 (A0A6P8VUY7), LOC117560604 (A0A6P8W4H9)
